One subsystem of Path2Models BMID000000141105, a genome-scale metabolic model of Trichophyton verrucosum (strain HKI 0517): 2 reactions and 2 genes.
The model assigns no subsystems; reactions are grouped by the KEGG pathway of their KEGG reaction, so a group may be only a fragment of its pathway. Arrows are two-way because the pipeline did not curate directions.

reaction | equation | compartment | EC | gene rule | PMID
(S)-3-hydroxyacyl-CoA:NAD+ oxidoreductase | H(+) + NADH(2-) + 3-oxoadipyl-CoA(5-) <=> 3-hydroxyadipyl-CoA + NAD(+) | intracellular | 1.1.1.157, 1.1.1.35 | TRV_00276 | -
(3S)-3-hydroxyacyl-CoA hydro-lyase | H2O + 2,3-didehydroadipoyl-CoA <=> 3-hydroxyadipyl-CoA | intracellular | 4.2.1.17 | TRV_06208 | -

Genes: TRV_00276, TRV_06208

Subsystem: Caprolactam degradation